Glycolysis / Gluconeogenesis in Clostridium saccharolyticum An168
Subsystem of EMBL GEMs Clostridium saccharolyticum An168, a genome-scale metabolic model of Clostridium saccharolyticum An168. It holds 21 reactions and 28 genes.
The model file names no subsystems; reactions are grouped by the subsystem or pathway that their identifiers have in BiGG, VMH, KEGG or MetaCyc, so a group may be only a fragment of its pathway.

1. Alcohol dehydrogenase (ethanol, NADP), EC 1.1.1.1, 1.1.1.184, 1.1.1.2
   Ethanol + NADP+ ⇌ Acetaldehyde + H+ + NADPH  (cytosol)
   Genes: WP_087384860.1

2. Enolase, EC 4.2.1.11
   D-Glycerate 2-phosphate ⇌ H2O + Phosphoenolpyruvate  (cytosol)
   Genes: WP_008397931.1

3. Pyruvate kinase, EC 2.7.1.40
   ADP + H+ + Phosphoenolpyruvate → ATP + Pyruvate  (cytosol)
   Genes: WP_008398975.1

4. L-lactate dehydrogenase, EC 1.1.1.27
   L-Lactate + NAD+ ⇌ H+ + NADH + Pyruvate  (cytosol)
   Genes: WP_008394840.1

5. Glucose 6 phosphate isomerase, EC 5.3.1.9
   Beta D glucose 6 phosphate ⇌ D-Fructose 6-phosphate  (cytosol)

6. Phosphofructokinase, EC 2.7.1.11
   ATP + D-Fructose 6-phosphate → ADP + D-Fructose 1,6-bisphosphate + H+  (cytosol)
   Genes: WP_008395364.1 or WP_008396742.1

7. Fructose-bisphosphate aldolase, EC 4.1.2.13
   D-Fructose 1,6-bisphosphate ⇌ Dihydroxyacetone phosphate + Glyceraldehyde 3-phosphate  (cytosol)
   Genes: WP_021966835.1

8. Triose-phosphate isomerase, EC 5.3.1.1
   Dihydroxyacetone phosphate ⇌ Glyceraldehyde 3-phosphate  (cytosol)
   Genes: WP_015574332.1

9. Glyceraldehyde-3-phosphate dehydrogenase, EC 1.2.1.59
   Glyceraldehyde 3-phosphate + NAD+ + Phosphate ⇌ 3-Phospho-D-glyceroyl phosphate + H+ + NADH  (cytosol)
   Genes: WP_008398957.1

10. Phosphoglycerate kinase, EC 2.7.2.3
   3-Phospho-D-glycerate + ATP ⇌ 3-Phospho-D-glyceroyl phosphate + ADP  (cytosol)
   Genes: WP_087381937.1

11. Fructose-bisphosphatase, EC 3.1.3.11
   D-Fructose 1,6-bisphosphate + H2O → D-Fructose 6-phosphate + Phosphate  (cytosol)
   Genes: WP_087382000.1

12. Glucose-6-phosphate isomerase, EC 5.3.1.9
   D-Glucose 6-phosphate ⇌ D-Fructose 6-phosphate  (cytosol)
   Genes: WP_008396968.1

13. Phosphoglycerate mutase, EC 5.4.2.12
   D-Glycerate 2-phosphate ⇌ 3-Phospho-D-glycerate  (cytosol)
   Genes: WP_008395983.1 or WP_015574334.1 or WP_087381768.1

14. Glucose-6-phosphate phosphatase, EC 3.1.3.9
   D-Glucose 6-phosphate + H2O → D-Glucose + Phosphate  (cytosol)
   Genes: WP_015574536.1

15. Hexokinase (D-glucose:ATP), EC 2.7.1.2
   ATP + D-Glucose → ADP + D-Glucose 6-phosphate + H+  (cytosol)
   Genes: WP_087383686.1 or WP_087383847.1 or WP_087384322.1

16. 1,4-alpha-glucan branching enzyme (glycogen -> bglycogen), EC 2.4.1.18
   Glycogen → Branching glycogen  (cytosol)
   Genes: WP_087382761.1 or WP_087384355.1

17. Glycogen phosphorylase, EC 2.4.1.1
   Branching glycogen + Phosphate → D-Glucose 1-phosphate  (cytosol)
   Genes: WP_008396086.1

18. Glucose-1-phosphate adenylyltransferase, EC 2.7.7.27
   ATP + D-Glucose 1-phosphate + H+ → ADPglucose + Diphosphate  (cytosol)
   Genes: WP_008396862.1 or WP_008396864.1 or WP_008399274.1 or WP_087382535.1

19. Glycogen synthase (ADPGlc), EC 2.4.1.21
   ADPglucose → ADP + Glycogen + H+  (cytosol)
   Genes: WP_087383106.1

20. Glycogen phosphorylase
   Glycogen + Phosphate → D-Glucose 1-phosphate  (cytosol)
   Genes: WP_008396086.1 or WP_087382761.1

21. Glycogen debranching enzyme (bglycogen -> glycogen), EC 2.4.1.18
   Branching glycogen → Glycogen  (cytosol)
   Genes: WP_087384738.1